Organism: Teichococcus rhizosphaerae. Proteins placed by automatic annotation (unreviewed entries).

Sub-pathway: chorismate from D-erythrose 4-phosphate and phosphoenolpyruvate
Step 2 of 7: 3-dehydroquinate synthase (EC 4.2.3.4); shikimate kinase (EC 2.7.1.71). Genes: aroK (CR162_05290, A0A2C6Y5D8)
  7-phospho-2-dehydro-3-deoxy-D-arabino-heptonate = 3-dehydroquinate + phosphate [RHEA:21968]
  shikimate + ATP = 3-phosphoshikimate + ADP + H(+) [RHEA:13121]
Step 3 of 7: 3-dehydroquinate dehydratase (EC 4.2.1.10). Genes: aroQ (CR162_15575, A0A2C7A9I5)
  3-dehydroquinate = 3-dehydroshikimate + H2O [RHEA:21096]
Step 4 of 7: shikimate dehydrogenase (NADP(+)) (EC 1.1.1.25). Genes: aroE (CR162_03370, A0A2C7AFY0)
  shikimate + NADP(+) = 3-dehydroshikimate + NADPH + H(+) [RHEA:17737]
Step 6 of 7: 3-phosphoshikimate 1-carboxyvinyltransferase (EC 2.5.1.19). Genes: aroA (CR162_09820, A0A2C7AAH1)
  3-phosphoshikimate + phosphoenolpyruvate = 5-O-(1-carboxyvinyl)-3-phosphoshikimate + phosphate [RHEA:21256]
Step 7 of 7: chorismate synthase (EC 4.2.3.5). Genes: aroC (CR162_10185, A0A2C7ADB5)
  5-O-(1-carboxyvinyl)-3-phosphoshikimate = chorismate + phosphate [RHEA:21020]

Pathway: chorismate biosynthesis (metabolic intermediate biosynthesis) in Teichococcus rhizosphaerae.
